seleno-amino acid detoxification and volatilization I

Organism: Zea mays P39
Source: MaizeGDB_E2P2_P39 E2P2 pathway table (computationally predicted pathway/genome database)

Steps:
1. S-adenosyl-L-methionine + L-selenomethionine => S-adenosyl-L-homocysteine + Se-methyl-Se-L-methionine (EC 2.1.1.12; RXN-11062)
   enzyme: methionine S-methyltransferase, encoded by Zm00040ab379620
2. Se-methyl-Se-L-methionine + H2O => dimethyl selenide + 2-oxobutanoate + ammonium + H+ (EC 4.4.1.11; RXN-11064)
   no enzyme is linked to this step in the database

Genes (1): Zm00040ab379620

Identifier: PWY-6931
Synonyms: Se volatilization I; Se-compound volatilization I; Se-amino acid detoxification and volatilization I; dimethyl selenide biosynthesis |
Pathway class: Seleno-Amino Acid Detoxification
Linked pathways: dimethyl selenide -> released as a volatile; L-selenomethionine -> seleno-amino acid biosynthesis (plants); hydrogen selenide -> selenate reduction
Evidence in the reference record: experimental
References: PMID 15258164, 15245920, 1260159, 12376649, 15941393

Summary (from the reference record of this pathway):
General Background Selenium is an essential micronutrient for animals and humans but has not yet been proven to be an essential micronutrient for land plants [PMID 11683552, 16307305]. There is evidence, however, of Chlamydomonas proteins that contains a selenocysteine residue suggesting that algal species might also require Se0 [PMID 17105189, 12110581]. The health requirement of Se0 for humans and animals can be met by crops and forage plants that contain selenocompounds. Helianthus annuus among the oilseed crops was shown to be a good source for this micronutrient [PMID 15012198]. In addition, there is evidence that certain seleno-compounds, including selenomethionine and selenomethylselenocysteine, have anti-carcinogenic properties [PMID 14748935]. Despite its importance as a micronutrient, higher concentrations of Se0 are toxic to humans, other animals, and plants largely because transporters and enzymes involved in sulfur and sulfo-compound metabolism can often erroneously substitute Se0 for sulfur and can misincorporate seleno-amino acids into proteins [PMID 21913064, 12753978, 16661781]. In general, plants take up both selenate and selenite from soil. A series of reduction steps converts selenate to selenide / hydrogen selenide and this is assimilated into the seleno-amino acids selenocysteine and selenomethionine [PMID 19309459]. In Se accumulator plants, these seleno-amino acids may be modified to create storage compounds that are presumably sequestered in the vacuoles. Seasonal weeds like Silene gallica and Avena sterilis ludoviciana along with perennial weeds like Cirsium arvense employ this strategy and accumulate high amounts of Se0 in organic seleno-compounds [PMID 19800657]. Se accumulation can help to protect plants against attacks by prairie dogs, insects, and fungi (see refs in [PMID 21628258]). Other plants, like Arabidopsis thaliana col generate seleno-compounds as well, but rather than storing them, they transform them into less toxic volatile compounds such as dimethyl selenide (DMSe) that can then be released from the plants [PMID 10759525]. This process is also called phytovolatilization [PMID 19656903]. While these strategies directly benefit the plants that employ them, they can also be put to use for the phytoremediation of seleniferous soils that contain dangerously high amounts of Se0. Numerous insights into endogenous seleno-compound metabolism in plants have been gained through efforts to engineer plants that show improved selenium phytoremediation abilities [PMID 15005814, 19800657, 19893365, 17445958, 10759525]. About This Pathway To reduce the risk of misincorporating selenomethionine into proteins, this compound can be methylated to form the non-coding seleno-amino acid Se-methyl-Se-methionine. Some Se hyperaccumulating plants may sequester this compound. Both Se-non-accumulators and accumulators may also further metabolize Se-methyl-Se-methionine to produce the volatile dimethyl selenide. This could occur in at least two manners. In the hyperaccumulator Spartina species, this may occur in a four-step process that involves the formation of the intermediate compound 3-dimethylselenopropionaldehyde. However, this intermediate is not likely produced in Arabidopsis and many other plants. Therefore, this one-step variant has been proposed. Formation of dimethyl selenide may be catalyzed by a putative methylmethionine / Se-methyl-Se-methionine hydrolase in Arabidopsis thaliana and other plants, but no such enzyme has been identified or characterized yet, particularly with respect to seleno-compound metabolism [PMID 12376649]. It is also possible that this reaction may happen spontaneously through chemical decomposition, but this would be expected to occur very slowly at physiological pH. Roots may be the primary site of dimethyl selenide production (see citations in [PMID 9701603]).
